Na+-translocating Fd:NADH oxidoreductase in Anaerobutyricum hallii EH1

Genome GCF_900209925.1 (Clostridia); 6 of 6 orthologous groups present.

- RnfA, Na+-translocating ferredoxin:NAD+ oxidoreductase RNF, RnfA subunit (COG4657; EC 7.2.1.2): EHLA_RS06595 (WP_021907923.1, 191 aa)
- RnfB, Na+-translocating ferredoxin:NAD+ oxidoreductase RNF, RnfB subunit (COG2878; EC 7.2.1.2): EHLA_RS06600 (WP_021907924.1, 263 aa)
- RnfC, Na+-translocating ferredoxin:NAD+ oxidoreductase  RNF, RnfC subunit (COG4656; EC 7.2.1.2): EHLA_RS06575 (WP_096239890.1, 437 aa), EHLA_RS14440 (WP_021907073.1, 442 aa)
- RnfD, Na+-translocating ferredoxin:NAD+ oxidoreductase  RNF, RnfD subunit (COG4658; EC 7.2.1.2): EHLA_RS06580 (WP_096239891.1, 317 aa)
- RnfE, Na+-translocating ferredoxin:NAD+ oxidoreductase  RNF, RnfE subunit (COG4660; EC 7.2.1.2): EHLA_RS06590 (WP_021907922.1, 252 aa)
- RnfG, Na+-translocating ferredoxin:NAD+ oxidoreductase RNF, RnfG subunit (COG4659; EC 7.2.1.2): EHLA_RS06585 (WP_021907921.1, 209 aa)
